L-histidine degradation into L-glutamate in Lacibacter cauensis

Class: Amino-acid degradation. Proteins placed by automatic annotation (unreviewed entries).

Sub-pathway: N-formimidoyl-L-glutamate from L-histidine
Step 1 of 3: histidine ammonia-lyase (EC 4.3.1.3). Genes: IQ13_0103 (A0A562SW19)
  L-histidine = trans-urocanate + NH4(+) [RHEA:21232]
Step 2 of 3: urocanate hydratase (EC 4.2.1.49). Genes: hutU (IQ13_0104, A0A562SUI8)
  4-imidazolone-5-propanoate = trans-urocanate + H2O [RHEA:13101]
Step 3 of 3: imidazolonepropionase (EC 3.5.2.7). Genes: hutI (IQ13_3086, A0A562SGH6)
  4-imidazolone-5-propanoate + H2O = N-formimidoyl-L-glutamate [RHEA:23660]
